Organism: Carbonactinospora thermoautotrophica. Proteins placed by automatic annotation (unreviewed entries).

Sub-pathway: D-alanine from L-alanine
Step 1 of 1: alanine racemase (EC 5.1.1.1). Genes: LI90_3688 (A0A132MXK9)
  L-alanine = D-alanine [RHEA:20249]

Pathway: D-alanine biosynthesis (amino-acid biosynthesis) in Carbonactinospora thermoautotrophica.
